Pathway: Lipopolysaccharide biosynthesis - Diaphorobacter nitroreducens
KEGG pathway dpy00540
Organism: Diaphorobacter nitroreducens (Prokaryotes > Bacteria > Betaproteobacteria > Diaphorobacter)
Derived from the reference map by orthology, which does not show that the pathway is active here.
Class: Metabolism > Glycan biosynthesis and metabolism

Lipopolysaccharide (LPS) is the major component of the outer membrane of Gram-negative bacteria consisting of three domains: a hydrophobic anchor called lipid A, a non-repeating core oligosaccharide (OS) and a repetitive glycan polymer called O-antigen or O-polysaccharide (O-PS). The enzymes for the biosynthesis of lipid A are well conserved among Gram-negative bacterial species. The core OS connecting lipid A with O-antigen is divided into inner and outer parts. Five core types, K-12 and R1-R4, are identified in Escherichia coli, with the common inner part composed of Kdo (ketodeoxyoctulosonic acid) and Hep (heptose) residues and the outer part made of various sugar residues. O-antigen is the most variable part used for serotyping of pathogenic Escherichia coli, where about 170 types are known. All three domains are involved in toxicity, pathogenicity, antimicrobial resistance and other activities.

KDO2-lipid A biosynthesis, Raetz pathway, LpxL-LpxM type (module M00060, partly present)
(1) UDP-N-acetyl-alpha-D-glucosamine => UDP-3-O-(3-hydroxytetradecanoyl)-N-acetylglucosamine. (3R)-3-Hydroxytetradecanoyl-[acyl-carrier protein] + UDP-N-acetyl-alpha-D-glucosamine <=> Acyl-carrier protein + UDP-3-O-(3-hydroxytetradecanoyl)-N-acetylglucosamine (R04567, EC 2.3.1.129). Catalysed by UDP-N-acetylglucosamine acyltransferase: BA022_07610.
(2) UDP-3-O-(3-hydroxytetradecanoyl)-N-acetylglucosamine => UDP-3-O-(3-hydroxytetradecanoyl)-D-glucosamine. UDP-3-O-(3-hydroxytetradecanoyl)-N-acetylglucosamine + H2O <=> UDP-3-O-(3-hydroxytetradecanoyl)-D-glucosamine + Acetate (R04587, EC 3.5.1.108). Catalysed by UDP-3-O-[3-hydroxymyristoyl] N-acetylglucosamine deacetylase: BA022_17560.
(3) UDP-3-O-(3-hydroxytetradecanoyl)-D-glucosamine => UDP-2,3-bis(3-hydroxytetradecanoyl)glucosamine. UDP-3-O-(3-hydroxytetradecanoyl)-D-glucosamine + (3R)-3-Hydroxytetradecanoyl-[acyl-carrier protein] <=> UDP-2,3-bis(3-hydroxytetradecanoyl)glucosamine + Acyl-carrier protein (R04550, EC 2.3.1.191). Catalysed by UDP-3-O-[3-hydroxymyristoyl] glucosamine N-acyltransferase: BA022_07620.
(4) UDP-2,3-bis(3-hydroxytetradecanoyl)glucosamine => Lipid X. UDP-2,3-bis(3-hydroxytetradecanoyl)glucosamine + H2O <=> UMP + Lipid X (R04549, EC 3.6.1.54). Catalysed by UDP-2,3-diacylglucosamine hydrolase: BA022_02745.
(5) UDP-2,3-bis(3-hydroxytetradecanoyl)glucosamine + Lipid X => Lipid A disaccharide. UDP-2,3-bis(3-hydroxytetradecanoyl)glucosamine + Lipid X <=> UDP + Lipid A disaccharide (R04606, EC 2.4.1.182). Catalysed by lipid-A-disaccharide synthase: BA022_07605.
(6) Lipid A disaccharide => 2,3,2'3'-Tetrakis(3-hydroxytetradecanoyl)-D-glucosaminyl-1,6-beta-D-glucosamine 1,4'-bisphosphate. ATP + Lipid A disaccharide <=> ADP + 2,3,2'3'-Tetrakis(3-hydroxytetradecanoyl)-D-glucosaminyl-1,6-beta-D-glucosamine 1,4'-bisphosphate (R04657, EC 2.7.1.130). Catalysed by tetraacyldisaccharide 4'-kinase: BA022_06275.
(7) 2,3,2'3'-Tetrakis(3-hydroxytetradecanoyl)-D-glucosaminyl-1,6-beta-D-glucosamine 1,4'-bisphosphate => 3-Deoxy-D-manno-octulosonyl-lipid IV(A). 2,3,2'3'-Tetrakis(3-hydroxytetradecanoyl)-D-glucosaminyl-1,6-beta-D-glucosamine 1,4'-bisphosphate + CMP-3-deoxy-D-manno-octulosonate <=> 3-Deoxy-D-manno-octulosonyl-lipid IV(A) + CMP (R04658, EC 2.4.99.12). Catalysed by 3-deoxy-D-manno-octulosonic-acid transferase: BA022_04950.
(8) 3-Deoxy-D-manno-octulosonyl-lipid IV(A) => KDO2-lipid IVA. 3-Deoxy-D-manno-octulosonyl-lipid IV(A) + CMP-3-deoxy-D-manno-octulosonate <=> KDO2-lipid IVA + CMP (R05074, EC 2.4.99.13). Catalysed by 3-deoxy-D-manno-octulosonic-acid transferase: BA022_04950.
(9) KDO2-lipid IVA => Lauroyl-KDO2-lipid IV(A). Dodecanoyl-[acyl-carrier protein] + KDO2-lipid IVA <=> Lauroyl-KDO2-lipid IV(A) + Acyl-carrier protein (R05146, EC 2.3.1.241). Catalysed by Kdo2-lipid IVA lauroyltransferase/acyltransferase: BA022_11295, BA022_11300.
(10) Lauroyl-KDO2-lipid IV(A) => KDO2-lipid A. Reaction R05075. No gene is listed for this step.

Further reactions
1-Dephospho-KDO2-lipid A => 1-PEtN-KDO2-lipid A. Phosphatidylethanolamine + 1-Dephospho-KDO2-lipid A <=> Diacylglycerol + 1-PEtN-KDO2-lipid A (R12202, EC 2.7.8.43). Catalysed by lipid A ethanolaminephosphotransferase: BA022_05315.
Lipid IVB => Deacyl-lipid IVB. Lipid IVB + H2O <=> Deacyl-lipid IVB + (R)-3-Hydroxymyristic acid (R12198, EC 3.1.1.-). Catalysed by lipid A 3-O-deacylase: BA022_14780.
2,3,2'3'-Tetrakis(3-hydroxytetradecanoyl)-D-glucosaminyl-1,6-beta-D-glucosamine 1,4'-bisphosphate => Deacyl-lipid IVA. 2,3,2'3'-Tetrakis(3-hydroxytetradecanoyl)-D-glucosaminyl-1,6-beta-D-glucosamine 1,4'-bisphosphate + H2O <=> Deacyl-lipid IVA + (R)-3-Hydroxymyristic acid (R12199, EC 3.1.1.-). Catalysed by lipid A 3-O-deacylase: BA022_14780.
KDO2-lipid A => KDO2-lipid A 1-(2-aminoethyl diphosphate). Phosphatidylethanolamine + KDO2-lipid A <=> Diacylglycerol + KDO2-lipid A 1-(2-aminoethyl diphosphate) (R11555, EC 2.7.8.43). Catalysed by lipid A ethanolaminephosphotransferase: BA022_05315.
KDO2-lipid A 1-(2-aminoethyl diphosphate) => KDO2-lipid A 1,4'-bis(2-aminoethyl diphosphate). Phosphatidylethanolamine + KDO2-lipid A 1-(2-aminoethyl diphosphate) <=> Diacylglycerol + KDO2-lipid A 1,4'-bis(2-aminoethyl diphosphate) (R11557, EC 2.7.8.43). Catalysed by lipid A ethanolaminephosphotransferase: BA022_05315.
Octadecanoyl-[acyl-carrier protein] + H. pylori KDO2-lipid IVA <=> Stearoyl-KDO2-lipid IVA + Acyl-carrier protein (R12193, EC 2.3.1.-). Catalysed by Kdo2-lipid IVA lauroyltransferase/acyltransferase: BA022_11295, BA022_11300.
3-Deoxy-D-manno-octulosonyl-lipid IV(A) + CMP-3-deoxy-D-manno-octulosonate <=> Di[3-deoxy-D-manno-octulosonyl]-lipid IV(A) + CMP (R06285, EC 2.4.99.13). Catalysed by 3-deoxy-D-manno-octulosonic-acid transferase: BA022_04950.

Other genes on the map
BA022_13920: polymerase [K02847; EC 2.4.99.26]

Compounds on the reference map, across all species
UDP-N-acetyl-alpha-D-glucosamine; Acyl-carrier protein; 3-Deoxy-D-manno-octulosonate; Octadecanoyl-[acyl-carrier protein]; CMP-3-deoxy-D-manno-octulosonate; UDP-2,3-bis(3-hydroxytetradecanoyl)glucosamine; UDP-3-O-(3-hydroxytetradecanoyl)-N-acetylglucosamine; Lipid X; 2,3,2'3'-Tetrakis(3-hydroxytetradecanoyl)-D-glucosaminyl-1,6-beta-D-glucosamine 1,4'-bisphosphate; Lipid A disaccharide; Dodecanoyl-[acyl-carrier protein]; Tetradecanoyl-[acp]; UDP-3-O-(3-hydroxytetradecanoyl)-D-glucosamine; 3-Deoxy-D-manno-octulosonyl-lipid IV(A); KDO2-lipid IVA; KDO2-lipid A; Lauroyl-KDO2-lipid IV(A); ADP-L-glycero-beta-D-manno-heptose; Undecaprenyl phosphate alpha-L-Ara4N; 4-O-Phospho-alpha-Kdo-(2->6)-lipid IVA; Lipid IIA; alpha-Kdo-(2->4)-alpha-Kdo-(2->6)-[4-P-L-Ara4N]-lipid A; (9Z)-Hexadec-9-enoyl-KDO2-lipid IV(A); KDO2-lipid A 1-diphosphate; PEtN-KDO2-lipid A; KDO2-lipid A 1-(2-aminoethyl diphosphate); KDO2-lipid A 1,4'-bis(2-aminoethyl diphosphate); Lipid IVB; Deacyl-lipid IVB; Deacyl-lipid IVA; H. pylori KDO2-lipid A; Palmitoleoyl-myristoyl-KDO2-lipid A; 3'-O-Deacylated KDO2-lipid A; C16-KDO2-lipid A; 1-Dephospho-KDO2-lipid A; 1-PEtN-KDO2-lipid A; 1-PEtN-KDO-lipid A; 4'-Dephosphorylated 1-PEtN-KDO-lipid A; H. pylori KDO-lipid A; Stearoyl-KDO2-lipid IVA; Lipid IIB; (S)-2-Hydroxymyristate-modified lipid A; H. pylori KDO2-lipid IVA

Related pathways
Amino sugar and nucleotide sugar metabolism; Biosynthesis of various nucleotide sugars
